Organism: Trochodendron aralioides
Source: MapMan bin assignment (PLAZA 5.0)

Genes assigned to this bin (2):
- TAR623G0940
- TAR633G1399

MapMan bin: Photosynthesis > photophosphorylation > photosystem II > PS-II complex > component PsbTn
Identifier: 1.1.1.2.10
Parent bin: Photosynthesis > photophosphorylation > photosystem II > PS-II complex
